A KEGG organism pathway
Organism: Arachis ipaensis (Eukaryotes > Plants > Eudicots > Pea family)
The steps and any description are KEGG's general ones. This genome's genes are matched to them by orthology.

[Reaction sequence 1]
(1) D-Fructose 6-phosphate => D-Mannose 6-phosphate. D-Mannose 6-phosphate <=> D-Fructose 6-phosphate (R00772, EC 5.3.1.8). Catalysed by mannose-6-phosphate isomerase: DIN9 (107635725).
(2) D-Mannose 6-phosphate <=> D-Mannose 1-phosphate (R01818, EC 5.4.2.8). Catalysed by phosphomannomutase: 107634970.
(3) D-Mannose 1-phosphate => GDP-mannose. GTP + D-Mannose 1-phosphate <=> Diphosphate + GDP-mannose (R00885, EC 2.7.7.13). Catalysed by mannose-1-phosphate guanylyltransferase: 107606603, 107631301, 107643927, 107643956.
(4) GDP-mannose <=> GDP-L-galactose (R00889, EC 5.1.3.18). Catalysed by GDP-D-mannose 3', 5'-epimerase: GME (107645815).
(5) GDP-L-galactose => beta-L-Galactose 1-phosphate. GDP-L-galactose + D-Mannose 1-phosphate <=> beta-L-Galactose 1-phosphate + GDP-mannose (R07678, EC 2.7.7.69). Catalysed by GDP-L-galactose phosphorylase: 107633751, VTC2 (107608900), 107624932.
(6) beta-L-Galactose 1-phosphate => L-Galactose. beta-L-Galactose 1-phosphate + H2O <=> L-Galactose + Orthophosphate (R07674, EC 3.1.3.93). Catalysed by inositol-phosphate phosphatase / L-galactose 1-phosphate phosphatase: 107638701, 107636682; inositol-phosphate phosphatase / L-galactose 1-phosphate phosphatase / histidinol-phosphatase: 107609158, 107613726.
(7) L-Galactose => L-Galactono-1,4-lactone. L-Galactose + NAD+ <=> L-Galactono-1,4-lactone + NADH + H+ (R07675, EC 1.1.1.316). Catalysed by L-galactose dehydrogenase: 107626271.
(8) L-Galactono-1,4-lactone => Ascorbate. L-Galactono-1,4-lactone + 2 Ferricytochrome c <=> Ascorbate + 2 Ferrocytochrome c + 2 H+ (R00640, EC 1.3.2.3). Catalysed by L-galactono-1,4-lactone dehydrogenase: GLDH (107625443).

[Reaction sequence 2]
(1) myo-Inositol => D-Glucuronate. myo-Inositol + Oxygen <=> D-Glucuronate + H2O (R01184, EC 1.13.99.1). Catalysed by inositol oxygenase: 107615784, 107630625, 107634346, 107644461, 107644462, 107632508, 107607125, 107616834, 107607828, 107619399, 110266908.
(2) D-Glucuronate <=> D-Glucuronate 1-phosphate. ATP + D-Glucuronate <=> ADP + D-Glucuronate 1-phosphate (R01476, EC 2.7.1.43). Catalysed by glucuronokinase: 107644551, 107628483.
(3) D-Glucuronate 1-phosphate => UDP-glucuronate. UTP + D-Glucuronate 1-phosphate <=> Diphosphate + UDP-glucuronate (R01381, EC 2.7.7.64). Catalysed by UDP-sugar pyrophosphorylase: USP (107606001).

[Reaction sequence 3]
(1) UDP-glucose => UDP-glucuronate. UDP-glucose + H2O + 2 NAD+ <=> UDP-glucuronate + 2 NADH + 2 H+ (R00286, EC 1.1.1.22). Catalysed by UDPglucose 6-dehydrogenase: 107643688, 107635385, 107623187, 107634299, 107631835.
(2) UDP-glucuronate <=> UDP-D-galacturonate (R01385, EC 5.1.3.6). Catalysed by UDP-glucuronate 4-epimerase: GAE6 (107638438), 107629431, 107627806, 107647605, 107629739, GAE1 (107641640), 107630630, 107643020.

[Further reactions]
* D-Glucuronate <=> L-Gulonate. L-Gulonate + NADP+ <=> D-Glucuronate + NADPH + H+ (R01481, EC 1.1.1.2). Catalysed by alcohol dehydrogenase (NADP+): 107625601, 107639405, 107625599, 107625598, 107639407.
* L-Gulono-1,4-lactone => L-xylo-Hexulonolactone. L-Gulono-1,4-lactone + Oxygen <=> L-xylo-Hexulonolactone + Hydrogen peroxide (R03184, EC 1.1.3.8). Catalysed by L-gulonolactone oxidase: 107605189, 107648068, 107624247, 107605190.
* D-Glucuronolactone <=> D-Glucarate. D-Glucuronolactone + NAD+ + 2 H2O <=> D-Glucarate + NADH + H+ (R02957, EC 1.2.1.3). Catalysed by aldehyde dehydrogenase (NAD+): ALDH3F1 (107625292), 107629027, 107642833, 107644014, 107609401, 107630921, 107611917, 107631463, 107606046, 107632337; aldehyde dehydrogenase family 7 member A1: ALDH7B4 (107630450).
* 2,5-Dioxopentanoate <=> 2-Oxoglutarate. 2,5-Dioxopentanoate + NADP+ + H2O <=> 2-Oxoglutarate + NADPH + H+ (R00264, EC 1.2.1.3). Catalysed by aldehyde dehydrogenase (NAD+): ALDH3F1, 107629027, 107642833, 107644014, 107609401, 107630921, 107611917, 107631463, 107606046, 107632337.
* Ascorbate => Dehydroascorbate. Oxygen + 2 Ascorbate <=> 2 Dehydroascorbate + 2 H2O (R00068, EC 1.10.3.3). Catalysed by L-ascorbate oxidase: 107627590, 107634769, 107636273, 107609914, 107633938, 107637689, 107616629, 107634770, 107638335, 110271475.
* Dehydroascorbate <=> Ascorbate. Dehydroascorbate + 2 Glutathione <=> Glutathione disulfide + Ascorbate (R01108, EC 1.8.5.1). Catalysed by glutathione dehydrogenase/transferase: 107611072, 107618632.
* Monodehydroascorbate => Ascorbate. NAD+ + 2 Ascorbate <=> NADH + 2 Monodehydroascorbate + H+ (R00095, EC 1.6.5.4). Catalysed by monodehydroascorbate reductase (NADH): 107626404, 107635140, 107648266, MDAR6 (107633439), 107605336.
* Ascorbate => Dehydroascorbate. Ascorbate + 2 Ferricytochrome c <=> Dehydroascorbate + 2 Ferrocytochrome c + 2 H+ (R07679, EC 1.3.2.3). Catalysed by L-galactono-1,4-lactone dehydrogenase: GLDH.
* Ascorbate => Monodehydroascorbate. 2 Ascorbate + Hydrogen peroxide <=> 2 Monodehydroascorbate + 2 H2O (R09540, EC 1.11.1.11). Catalysed by L-ascorbate peroxidase: 107641638, APX6 (107611695), APX1 (107629166), APX3 (107628775), 107612004, 107606045.
* GDP-mannose <=> GDP-L-gulose (R07672, EC 5.1.3.18). Catalysed by GDP-D-mannose 3', 5'-epimerase: GME.
* GDP-L-gulose <=> GDP-L-galactose (R07673, EC 5.1.3.-). Catalysed by GDP-D-mannose 3', 5'-epimerase: GME.

[Compounds on the reference map, across all species]
Pyruvate; 2-Oxoglutarate; UDP-glucose; Ascorbate; GDP-mannose; myo-Inositol; UDP-glucuronate; D-Glucuronate; D-Arabinose; D-Xylulose 5-phosphate; L-Arabinose; D-Galacturonate; 2,5-Dioxopentanoate; L-Arabinonate; D-Tagaturonate; UDP-D-galacturonate; 3-Dehydro-L-gulonate; D-Arabinono-1,4-lactone; 5-Dehydro-4-deoxy-D-glucarate; 2-Dehydro-3-deoxy-L-arabinonate; L-Gulonate; D-Glucarate; D-Arabinonate; D-Galactarate; L-Gulono-1,4-lactone; Monodehydroascorbate; L-Ribulose 5-phosphate; L-Arabinono-1,4-lactone; L-Galactono-1,4-lactone; 2-Hydroxy-3-oxopropanoate; Threonate; L-Galactose; GDP-L-galactose; D-Glucuronolactone; beta-D-Glucuronoside; 3-Dehydro-L-threonate; L-xylo-Hexulonolactone; L-Xylulose 5-phosphate; 2-Dehydro-3-deoxy-D-xylonate; 2-Dehydro-3-deoxy-D-glucarate; 1-Phospho-alpha-D-galacturonate; (4R,5S)-4,5,6-Trihydroxy-2,3-dioxohexanoate; D-Glucuronate 1-phosphate; L-Xylonate; L-Lyxonate; Dehydroascorbate; Dehydro-D-arabinono-1,4-lactone; 3-Dehydro-L-gulonate 6-phosphate; L-Gulose; L-Gulose 1-phosphate; GDP-L-gulose; beta-L-Galactose 1-phosphate; L-Galactonate; L-Ascorbate 6-phosphate; D-Galactaro-1,5-lactone; D-Galactaro-1,4-lactone; L-Galactono-1,5-lactone

Name of this pathway: Ascorbate and aldarate metabolism - Arachis ipaensis
KEGG pathway aip00053
Class: Metabolism > Carbohydrate metabolism

[Modules complete in this genome]
* Ascorbate biosynthesis, plants, fructose-6P => ascorbate (M00114)
* UDP-GlcA/GalA biosynthesis, UDP-Glc => UDP-GlcA => UDP-GalA (M00999)
* UDP-GlcA biosynthesis, myo-inositol => GlcA => UDP-GlcA (M00994)

[Related pathways]
* Citrate cycle (TCA cycle); Pentose and glucuronate interconversions; Fructose and mannose metabolism; Amino sugar and nucleotide sugar metabolism; Glyoxylate and dicarboxylate metabolism
